Peptidoglycan recycling in Spiribacter salilacus

Class: Cell wall biogenesis. Proteins placed by automatic annotation (unreviewed entries).

Member: anhydro-N-acetylmuramic acid kinase (EC 2.7.1.170). Genes: anmK (GH984_09390, A0A6N7QR49)
  1,6-anhydro-N-acetyl-beta-muramate + ATP + H2O = N-acetyl-D-muramate 6-phosphate + ADP + H(+) [RHEA:24952]
